Tricarboxylic acid cycle in Erythrocercus mccallii

Class: Carbohydrate metabolism. Proteins placed by automatic annotation (unreviewed entries).

Sub-pathway: isocitrate from oxaloacetate
Step 1 of 2: citrate synthase (unknown stereospecificity) (EC 2.3.3.16); citrate (Si)-synthase (EC 2.3.3.1). Genes: Cs (ERYMCC_R07078, A0A7K5Q2A0)
  oxaloacetate + acetyl-CoA + H2O = citrate + CoA + H(+) [RHEA:16845]
Step 2 of 2: aconitate hydratase (EC 4.2.1.3). Genes: Aco2 (ERYMCC_R03207, A0A7K5PFK1)
  citrate = D-threo-isocitrate [RHEA:10336]

Sub-pathway: succinate from succinyl-CoA (ligase route)
Step 1 of 1: succinate--CoA ligase (ADP-forming) (EC 6.2.1.5). Genes: Sucla2 (ERYMCC_R12236, A0A7K5PAS0)
  succinate + ATP + CoA = succinyl-CoA + ADP + phosphate [RHEA:17661]
Step 1 of 1: succinate--CoA ligase (GDP-forming) (EC 6.2.1.4). Genes: Suclg2 (ERYMCC_R04335, A0A7K5PDU1)
  GTP + succinate + CoA = succinyl-CoA + GDP + phosphate [RHEA:22120]

Sub-pathway: fumarate from succinate (eukaryal route)
Step 1 of 1: succinate dehydrogenase (EC 1.3.5.1). Genes: Sdhb (ERYMCC_R08388, A0A7K5Q4M7)
  a quinone + succinate = fumarate + a quinol [RHEA:40523]

Sub-pathway: (S)-malate from fumarate
Step 1 of 1: fumarate hydratase (EC 4.2.1.2). Genes: Fh (ERYMCC_R05336, A0A7K5Q025)
  (S)-malate = fumarate + H2O [RHEA:12460]
